Organism: Brachypodium distachyon
Source: MapMan bin assignment (PLAZA 5.0)

Genes assigned to this bin (1):
- Bradi1g03461

MapMan bin: Cytoskeleton organisation > microtubular network > microtubule Tubulin heterodimer formation > Augmin gamma-Tubulin Ring Complex recruiting complex > accessory component GIP1
Identifier: 20.1.2.2.10
Parent bin: Cytoskeleton organisation > microtubular network > microtubule Tubulin heterodimer formation > Augmin gamma-Tubulin Ring Complex recruiting complex
